16bestgem Chordaria linearis: heme b biosynthesis IV (Gram-positive bacteria)
Organism: Chordaria linearis
3 reactions and 9 genes.

1. Uroporphyrinogen-III carboxy-lyase
   4 H+ + uroporphyrinogen-III → coproporphyrinogen III + 4 CO2  (cytosol)
   Genes: (C_linearis_contig66_13909_1) or (C_linearis_contig66_13906_1) or (C_linearis_contig112_1516_1) or (C_linearis_contig107_1041_1)

2. RXN-17517
   coproporphyrinogen III + 3 dioxygen → coproporphyrin III + 3 hydrogen peroxide  (cytosol)
   Genes: (C_linearis_contig117_1730_1) or (C_linearis_contig3_7521_1)

3. RXN-17518
   coproporphyrin III + Fe2+ → Fe-coproporphyrin III + 2 H+  (cytosol)
   Genes: (C_linearis_contig23_5858_1) or (C_linearis_contig43_10619_1) or (C_linearis_contig2_5004_1)